A KEGG organism pathway
Organism: Thermomonas aquatica (Prokaryotes > Bacteria > other Gammaproteobacteria > Thermomonas)
The steps and any description are KEGG's general ones. This genome's genes are matched to them by orthology.

[Reaction sequence 1]
1. D-Glucose 1-phosphate => dTDP-glucose. dTTP + D-Glucose 1-phosphate <=> Diphosphate + dTDP-glucose (R02328, EC 2.7.7.24). Catalysed by glucose-1-phosphate thymidylyltransferase: rfbA (FHQ07_12105).
2. dTDP-glucose => dTDP-4-oxo-6-deoxy-D-glucose. dTDP-glucose <=> dTDP-4-oxo-6-deoxy-D-glucose + H2O (R06513, EC 4.2.1.46). Catalysed by dTDP-glucose 4,6-dehydratase: rfbB (FHQ07_12100).
3. dTDP-4-oxo-6-deoxy-D-glucose <=> dTDP-4-dehydro-beta-L-rhamnose (R06514, EC 5.1.3.13). Catalysed by dTDP-4-dehydrorhamnose 3,5-epimerase: FHQ07_05700, rfbC (FHQ07_12110).
4. dTDP-4-dehydro-beta-L-rhamnose => dTDP-L-rhamnose. dTDP-L-rhamnose + NADP+ <=> dTDP-4-dehydro-beta-L-rhamnose + NADPH + H+ (R02777, EC 1.1.1.133). Catalysed by dTDP-4-dehydrorhamnose reductase: rfbD (FHQ07_12115).

[Further reactions]
* D-Glucose 1-phosphate <=> D-Glucose 6-phosphate (R08639, EC 5.4.2.2). Catalysed by phosphomannomutase / phosphoglucomutase: FHQ07_09495.
* 1D-myo-Inositol 3-phosphate => myo-Inositol. 1D-myo-Inositol 3-phosphate + H2O <=> myo-Inositol + Orthophosphate (R01187, EC 3.1.3.25). Catalysed by myo-inositol-1(or 4)-monophosphatase: FHQ07_12355.
* D-Glucose => D-Glucose 6-phosphate. ATP + D-Glucose <=> ADP + D-Glucose 6-phosphate (R00299, EC 2.7.1.2). Catalysed by glucokinase: FHQ07_09745, FHQ07_13270, glk (FHQ07_13700).

[Compounds on the reference map, across all species]
D-Glucose; D-Glucose 6-phosphate; D-Glucose 1-phosphate; myo-Inositol; Streptomycin; dTDP-4-dehydro-beta-L-rhamnose; 2,4,6/3,5-Pentahydroxycyclohexanone; dTDP-glucose; Streptidine 6-phosphate; Streptomycin 6-phosphate; 1-Amino-1-deoxy-scyllo-inositol; Dihydrostreptomycin 6-phosphate; 1-Amino-1-deoxy-scyllo-inositol 4-phosphate; 1-Guanidino-1-deoxy-scyllo-inositol 4-phosphate; 1D-1-Guanidino-3-amino-1,3-dideoxy-scyllo-inositol; dTDP-L-rhamnose; dTDP-L-dihydrostreptose; 1D-myo-Inositol 3-phosphate; 1-Guanidino-1-deoxy-scyllo-inositol; 1D-1-Guanidino-1-deoxy-3-dehydro-scyllo-inositol; O-(1->4)-alpha-L-Dihydrostreptosyl-streptidine 6-phosphate; NDP-N-methyl-L-glucosamine; N1-Amidinostreptamine 6-phosphate; dTDP-4-oxo-6-deoxy-D-glucose

Name of this pathway: Streptomycin biosynthesis - Thermomonas aquatica
KEGG pathway thes00521
Class: Metabolism > Biosynthesis of other secondary metabolites

Streptomycin is an aminocyclitol-aminoglycoside antibiotic produced by Streptomyces griseus. Streptomycin consists of aminocyclitol (streptidine), 6-deoxyhexose (streptose), and N-methyl-L-glucosamine moieties, which are formed by independent biosynthetic pathways. All of the moieties are derived from D-glucose. The streptidine moiety is synthesized via myo-inositol, which is then oxidized at C-1 and transaminated to give scyllo-inosamine. After phosphorylation, the compound is transamidinated by arginine. The same procedure is repeated at the C-3 position. The streptose moiety is made from D-glucose via a dTDP-glucose pathway. The exact biosynthetic route for the N-methyl-L-glucosamine moiety is unknown, though the biosynthetic gene cluster have been proposed.

[Modules complete in this genome]
* dTDP-L-Rha biosynthesis, Glc-1P => dTDP-L-Rha (M00793)

[Related pathways]
* Polyketide sugar unit biosynthesis
